One subsystem of EMBL GEMs Desulfotomaculum thermosubterraneum DSM 16057, a genome-scale metabolic model of Desulfotomaculum thermosubterraneum DSM 16057: 7 reactions and 7 genes.
The model file names no subsystems; reactions are grouped by the subsystem or pathway that their identifiers have in BiGG, VMH, KEGG or MetaCyc, so a group may be only a fragment of its pathway.

1. Imidazoleglycerol phosphate dehydratase, EC 4.2.1.19
   D-erythro-1-(Imidazol-4-yl)glycerol 3-phosphate + H+ → H2O + 3-(Imidazol-4-yl)-2-oxopropyl phosphate  (cytosol)
   Genes: WP_072869946.1

2. Histidinol phosphate transaminase, EC 2.6.1.9
   L-Glutamate + 3-(Imidazol-4-yl)-2-oxopropyl phosphate → 2-Oxoglutarate + H+ + L-Histidinol phosphate  (cytosol)
   Genes: WP_072869944.1 or WP_072871006.1

3. Imidazolonepropionase, EC 3.5.2, 3.5.2.7
   H2O + 4-Imidazolone-5-propanoate → N-Formimidoyl-L-glutamate  (cytosol)
   Genes: WP_072869225.1

4. Methylmalonate semialdehyde dehydrogenase  acylating
   CoA + NAD+ + S Methylmalonate semialdehyde → CO2 + NADH + Propanoyl-CoA  (cytosol)

5. Ornithine carbamoyltransferase, EC 2.1.3.3
   Carbamoyl phosphate + L Ornithine ⇌ L-Citrulline + H+ + Phosphate  (cytosol)
   Genes: WP_072870029.1

6. Phosphoribosyl AMP cyclohydrolase, EC 3.5.4.19
   H+ + H2O + 1-(5-Phosphoribosyl)-AMP → 1-(5-Phosphoribosyl)-5-[(5-phosphoribosylamino)methylideneamino]imidazole-4-carboxamide  (cytosol)
   Genes: WP_072869940.1

7. 2 keto 4 methylthiobutyrate transamination
   L-Aspartate + 2-keto-4-methylthiobutyrate → L-Methionine + Oxaloacetate  (cytosol)
   Genes: WP_072867172.1

Subsystem: Amino acids and related molecules